MapMan bin: Chromatin organisation > histone chaperone activities > histone chaperone (NRP)
Species: Davidia involucrata
Database: MapMan bin assignment (PLAZA 5.0)
Identifier: 12.2.7
Parent bin: Chromatin organisation > histone chaperone activities

Genes assigned to this bin (4):
Dinv06540 Dinv19954 Dinv33751 Dinv38697
